Entner-Doudoroff pathway in Altererythrobacter epoxidivorans CGMCC 1.7731

Genome GCF_001281485.1 (Alphaproteobacteria); 1 of 1 orthologous groups present.

- Eda, 2-keto-3-deoxy-6-phosphogluconate aldolase (COG0800; EC 4.1.2.14): AMC99_RS09940 (WP_061926139.1, 204 aa)
